# Ribosome - Burkholderia anthina
KEGG pathway bann03010
Organism: Burkholderia anthina (Prokaryotes > Bacteria > Betaproteobacteria > Burkholderia)
Projected from a reference pathway through KEGG orthologs, so not all of it need apply to this organism.
Only part of this genome's gene assignments is listed here.
Class: Genetic Information Processing > Translation

Genes:
  rplA (JFN94_01315): large subunit ribosomal protein L1 [K02863]
  rplJ (JFN94_01320): large subunit ribosomal protein L10 [K02864]
  rplK (JFN94_01310): large subunit ribosomal protein L11 [K02867]
  rplM (JFN94_03125): large subunit ribosomal protein L13 [K02871]
  rplN (JFN94_01420): large subunit ribosomal protein L14 [K02874]
  rplO (JFN94_01465): large subunit ribosomal protein L15 [K02876]
  rplP (JFN94_01405): large subunit ribosomal protein L16 [K02878]
  rplQ (JFN94_01505): large subunit ribosomal protein L17 [K02879]
  rplR (JFN94_01450): large subunit ribosomal protein L18 [K02881]
  rplS (JFN94_05180): large subunit ribosomal protein L19 [K02884]
  rplB (JFN94_01385): large subunit ribosomal protein L2 [K02886]
  rplT (JFN94_07520): large subunit ribosomal protein L20 [K02887]
  rplU (JFN94_02635): large subunit ribosomal protein L21 [K02888]
  rplV (JFN94_01395): large subunit ribosomal protein L22 [K02890]
  rplW (JFN94_01380): large subunit ribosomal protein L23 [K02892]
  rplX (JFN94_01425): large subunit ribosomal protein L24 [K02895]
  rpmA (JFN94_02640): large subunit ribosomal protein L27 [K02899]
  rpmB (JFN94_12870): large subunit ribosomal protein L28 [K02902]
  rpmC (JFN94_01410): large subunit ribosomal protein L29 [K02904]
  rplC (JFN94_01370): large subunit ribosomal protein L3 [K02906]
  rpmD (JFN94_01460): large subunit ribosomal protein L30 [K02907]
  rpmF (JFN94_05420): large subunit ribosomal protein L32 [K02911]
  rpmG (JFN94_12875): large subunit ribosomal protein L33 [K02913]
  rpmH (JFN94_16250): large subunit ribosomal protein L34 [K02914]
  rpmI (JFN94_07515): large subunit ribosomal protein L35 [K02916]
  rpmJ (JFN94_01480): large subunit ribosomal protein L36 [K02919]
  rplD (JFN94_01375): large subunit ribosomal protein L4 [K02926]
  rplE (JFN94_01430): large subunit ribosomal protein L5 [K02931]
  rplF (JFN94_01445): large subunit ribosomal protein L6 [K02933]
  rplL (JFN94_01325): large subunit ribosomal protein L7/L12 [K02935]
  rpsA (JFN94_05055): small subunit ribosomal protein S1 [K02945]
  rpsJ (JFN94_01365): small subunit ribosomal protein S10 [K02946]
  rpsK (JFN94_01490): small subunit ribosomal protein S11 [K02948]
  rpsL (JFN94_01345): small subunit ribosomal protein S12 [K02950]
  rpsM (JFN94_01485): small subunit ribosomal protein S13 [K02952]
  rpsN (JFN94_01435): small subunit ribosomal protein S14 [K02954]
  rpsO (JFN94_11590): small subunit ribosomal protein S15 [K02956]
  rpsP (JFN94_05165): small subunit ribosomal protein S16 [K02959]
  rpsQ (JFN94_01415): small subunit ribosomal protein S17 [K02961]
  rpsS (JFN94_01390): small subunit ribosomal protein S19 [K02965]
  rpsB (JFN94_10175): small subunit ribosomal protein S2 [K02967]
  rpsT (JFN94_13115): small subunit ribosomal protein S20 [K02968]
  rpsC (JFN94_01400): small subunit ribosomal protein S3 [K02982]
  rpsD (JFN94_01495): small subunit ribosomal protein S4 [K02986]
  rpsE (JFN94_01455): small subunit ribosomal protein S5 [K02988]
  rpsF (JFN94_09425): small subunit ribosomal protein S6 [K02990]
  rpsG (JFN94_01350): small subunit ribosomal protein S7 [K02992]
  rpsH (JFN94_01440): small subunit ribosomal protein S8 [K02994]
  rpsI (JFN94_03130): small subunit ribosomal protein S9 [K02996]
